Organism: Croceibacter atlanticus HTCC2559, genome GCF_000196315.1 (Bacteroidota); 33 of 33 orthologous groups of one pathway present.

- RplA, Ribosomal protein L1 (COG0081): CA2559_RS00040 (WP_013185779.1, 232 aa)
- RplB, Ribosomal protein L2 (COG0090): CA2559_RS05760 (WP_013186908.1, 279 aa)
- RplC, Ribosomal protein L3 (COG0087): CA2559_RS05745 (WP_013186905.1, 205 aa)
- RplD, Ribosomal protein L4 (COG0088): CA2559_RS05750 (WP_013186906.1, 208 aa)
- RplE, Ribosomal protein L5 (COG0094): CA2559_RS05805 (WP_013186917.1, 183 aa)
- RplF, Ribosomal protein L6P/L9E (COG0097): CA2559_RS05820 (WP_013186920.1, 180 aa)
- RplI, Ribosomal protein L9 (COG0359): CA2559_RS09895 (WP_013187741.1, 149 aa)
- RplJ, Ribosomal protein L10 (COG0244): CA2559_RS00035 (WP_041241044.1, 175 aa)
- RplK, Ribosomal protein L11 (COG0080): CA2559_RS00045 (WP_013185780.1, 146 aa)
- RplL, Ribosomal protein L7/L12 (COG0222): CA2559_RS00030 (WP_013185777.1, 124 aa)
- RplM, Ribosomal protein L13 (COG0102): CA2559_RS04105 (WP_013186582.1, 151 aa)
- RplN, Ribosomal protein L14 (COG0093): CA2559_RS05795 (WP_013186915.1, 122 aa)
- RplO, Ribosomal protein L15 (COG0200): CA2559_RS05840 (WP_013186924.1, 150 aa)
- RplP, Ribosomal protein L16/L10AE (COG0197): CA2559_RS05780 (WP_013186912.1, 141 aa)
- RplQ, Ribosomal protein L17 (COG0203): CA2559_RS05875 (WP_013186931.1, 156 aa)
- RplR, Ribosomal protein L18 (COG0256): CA2559_RS05825 (WP_013186921.1, 117 aa)
- RplS, Ribosomal protein L19 (COG0335): CA2559_RS06785 (WP_013187113.1, 118 aa)
- RplT, Ribosomal protein L20 (COG0292): CA2559_RS00830 (WP_013185936.1, 114 aa)
- RplU, Ribosomal protein L21 (COG0261): CA2559_RS02735 (WP_013186311.1, 224 aa)
- RplV, Ribosomal protein L22 (COG0091): CA2559_RS05770 (WP_013186910.1, 135 aa)
- RplW, Ribosomal protein L23 (COG0089): CA2559_RS05755 (WP_013186907.1, 96 aa)
- RplX, Ribosomal protein L24 (COG0198): CA2559_RS05800 (WP_013186916.1, 104 aa)
- RplY, Ribosomal protein L25 (general stress protein Ctc) (COG1825): CA2559_RS04040 (WP_013186569.1, 217 aa)
- RpmA, Ribosomal protein L27 (COG0211): CA2559_RS02740 (WP_013186312.1, 86 aa)
- RpmB, Ribosomal protein L28 (COG0227): CA2559_RS13375 (WP_013188452.1, 79 aa)
- RpmC, Ribosomal protein L29 (COG0255): CA2559_RS05785 (WP_041241133.1, 64 aa)
- RpmD, Ribosomal protein L30/L7E (COG1841): CA2559_RS05835 (WP_013186923.1, 59 aa)
- RpmE, Ribosomal protein L31 (COG0254): CA2559_RS11095 (WP_013187985.1, 93 aa)
- RpmF, Ribosomal protein L32 (COG0333): CA2559_RS02355 (WP_013186235.1, 65 aa)
- RpmG, Ribosomal protein L33 (COG0267): CA2559_RS13370 (WP_013188451.1, 60 aa)
- RpmH, Ribosomal protein L34 (COG0230): CA2559_RS12660 (WP_013188305.1, 52 aa)
- RpmI, Ribosomal protein L35 (COG0291): CA2559_RS00825 (WP_013185935.1, 65 aa)
- RpmJ, Ribosomal protein L36 (COG0257): CA2559_RS13675 (WP_010519235.1, 38 aa)

Pathway or system: Ribosome 50S subunit.
